A KEGG organism pathway
Organism: Bactrocera dorsalis (oriental fruit fly) (Eukaryotes > Animals > Insects > Diptera)
Derived from the reference map by orthology, which does not show that the pathway is active here.

Interactions and regulation (reference wiring, genes placed by orthology):
- rad50 binds mre11.
- rad50 is linked to 105231438 [NBN] (relation type not given).

Genes:
- mtSSB (105227069): single-stranded DNA-binding protein, mitochondrial [K03111]
- rad50 (105228464): DNA repair protein RAD50 [K10866; EC 3.6.-.-]
- mre11 (105230166): double-strand break repair protein MRE11 [K10865]
- 105231438: nibrin [K10867]
- tefu (105233045): serine/threonine-protein kinase ATM isoform X1 [K04728; EC 2.7.11.1]
- mus101 (105227237): DNA topoisomerase 2-binding protein 1-A [K10728]
- Sem1 (105233552): probable 26S proteasome complex subunit sem1 [K10881]
- RpA-70 (105230989): replication protein A 70 kDa DNA-binding subunit isoform X1 [K07466]
- RPA2 (105233996): replication protein A 32 kDa subunit [K10739]
- RPA3 (105223503): uncharacterized protein LOC105223503 [K10740]
- spn-A (105231800): DNA repair protein RAD51 homolog 1 [K04482]
- 105231683: DNA repair protein RAD51 homolog 3 [K10870]
- Rad51D (105229007): DNA repair protein RAD51 homolog 4 [K10871]
- 105233787: DNA repair protein XRCC3 [K10880]
- okr (105225651): DNA repair and recombination protein RAD54-like [K10875; EC 5.6.2.-]
- 105226452: DNA repair and recombination protein RAD54B isoform X2 [K10877; EC 5.6.2.-]
- PolD1 (105224168): DNA polymerase delta catalytic subunit [K02327; EC 2.7.7.7]
- PolD2 (105223952): DNA polymerase delta subunit 2 [K02328]
- PolD3 (105221839): DNA polymerase delta subunit 3 [K03504]
- Blm (105230438): Bloom syndrome protein homolog [K10901; EC 5.6.2.4]
- Top3alpha (105223670): DNA topoisomerase 3-alpha isoform X2 [K03165; EC 5.6.2.1]
- Top3beta (105231998): DNA topoisomerase 3-beta [K03165; EC 5.6.2.1]
- mus81 (105223058): crossover junction endonuclease MUS81 [K08991; EC 3.1.22.-]
- mms4 (105229669): crossover junction endonuclease EME1 [K10882; EC 3.1.22.-]

This pathway is Homologous recombination - Bactrocera dorsalis (oriental fruit fly).
KEGG pathway bdr03440
Class: Genetic Information Processing > Replication and repair

Homologous recombination (HR) is essential for the accurate repair of DNA double-strand breaks (DSBs), potentially lethal lesions. HR takes place in the late S-G2 phase of the cell cycle and involves the generation of a single-stranded region of DNA, followed by strand invasion, formation of a Holliday junction, DNA synthesis using the intact strand as a template, branch migration and resolution. It is investigated that RecA/Rad51 family proteins play a central role. The breast cancer susceptibility protein Brca2 and the RecQ helicase BLM (Bloom syndrome mutated) are tumor suppressors that maintain genome integrity, at least in part, through HR.
